L-leucine degradation in Allomyces macrogynus ATCC 38327

Class: Amino-acid degradation. Proteins placed by automatic annotation (unreviewed entries).

Sub-pathway: (S)-3-hydroxy-3-methylglutaryl-CoA from 3-isovaleryl-CoA
Step 2 of 3: methylcrotonoyl-CoA carboxylase (EC 6.4.1.4). Genes: AMAG_11142 (A0A0L0SSQ3), AMAG_16451 (A0A0L0TCR2)
  3-methylbut-2-enoyl-CoA + hydrogencarbonate + ATP = 3-methyl-(2E)-glutaconyl-CoA + ADP + phosphate + H(+) [RHEA:13589]
